Pathway: Base excision repair - Shewanella japonica
KEGG pathway sja03410
Organism: Shewanella japonica (Prokaryotes > Bacteria > other Gammaproteobacteria > Shewanella)
Derived from the reference map by orthology, which does not show that the pathway is active here.
Class: Genetic Information Processing > Replication and repair

Base excision repair (BER) is the predominant DNA damage repair pathway for the processing of small base lesions, derived from oxidation and alkylation damages. BER is normally defined as DNA repair initiated by lesion-specific DNA glycosylases and completed by either of the two sub-pathways: short-patch BER where only one nucleotide is replaced and long-patch BER where 2-13 nucleotides are replaced. Each sub-pathway of BER relies on the formation of protein complexes that assemble at the site of the DNA lesion and facilitate repair in a coordinated fashion. This process of complex formation appears to provide an increase in specificity and efficiency to the BER pathway, thereby facilitating the maintenance of genome integrity by preventing the accumulation of highly toxic repair intermediates.

Genes:
SJ2017_1877: Endonuclease III [K10773; EC 3.2.2.-, 4.2.99.18]
SJ2017_1092: uracil-DNA glycosylase [K03648; EC 3.2.2.27]
SJ2017_1307: A/G-specific adenine glycosylase [K03575; EC 3.2.2.31]
SJ2017_0068: Formamidopyrimidine-DNA glycosylase [K10563; EC 3.2.2.23, 4.2.99.18]
SJ2017_2811: DNA-3-methyladenine glycosylase 2 [K13529; EC 3.2.2.21]
SJ2017_0008: DNA-3-methyladenine glycosylase I [K01246; EC 3.2.2.20]
SJ2017_2721: Exodeoxyribonuclease III [K01142; EC 3.1.11.2]
SJ2017_0049: DNA polymerase I [K02335; EC 2.7.7.7]
SJ2017_3357: Single-stranded-DNA-specific exonuclease RecJ [K07462; EC 3.1.-.-]
SJ2017_2617: DNA ligase [K01972; EC 6.5.1.2]
